Membrane bioenergetics in Pseudonocardia spinosispora DSM 44797
Subsystem of EMBL GEMs Pseudonocardia spinosispora DSM 44797, a genome-scale metabolic model of Pseudonocardia spinosispora DSM 44797. It holds 3 reactions and 4 genes.
The model file names no subsystems; reactions are grouped by the subsystem or pathway that their identifiers have in BiGG, VMH, KEGG or MetaCyc, so a group may be only a fragment of its pathway.

1. FMN reductase  NADPH dependent
   FMN + H+ + NADPH → NADP+ + Flavin mononucleotide reduced  (cytosol)

2. NADH dehydrogenase  Menaquinone 7  no proton
   H+ + NADH + Menaquinone 7 → NAD+ + Menaquinol 7  (cytosol)
   Genes: WP_028935885.1 or WP_051341967.1

3. Nitrate reductase
   2 H+ [cytosol] + Nitrate [cytosol] + Menaquinol 7 [cytosol] → H2O [cytosol] + Nitrite [cytosol] + 2 H+ [extracellular space] + Menaquinone 7 [cytosol]
   Genes: WP_028936837.1 and WP_051341849.1

Genes: WP_028935885.1, WP_051341967.1, WP_028936837.1, WP_051341849.1